A KEGG organism pathway
Organism: Kosakonia calanthes (Prokaryotes > Bacteria > Enterobacteria > Kosakonia)
Derived from the reference map by orthology, which does not show that the pathway is active here.
Only part of this genome's gene assignments is listed here.

## Reaction sequence 1
(1) 2-Oxoglutarate + Enzyme N6-(lipoyl)lysine => [Dihydrolipoyllysine-residue succinyltransferase] S-succinyldihydrolipoyllysine. 2-Oxoglutarate + Thiamin diphosphate <=> 3-Carboxy-1-hydroxypropyl-ThPP + CO2 (R00621, EC 1.2.4.2). Catalysed by 2-oxoglutarate dehydrogenase E1 component: sucA (AAEY27_15260). Then: 3-Carboxy-1-hydroxypropyl-ThPP + Enzyme N6-(lipoyl)lysine <=> [Dihydrolipoyllysine-residue succinyltransferase] S-succinyldihydrolipoyllysine + Thiamin diphosphate (R03316, EC 1.2.4.2). Catalysed by 2-oxoglutarate dehydrogenase E1 component: sucA. Alternatively: 2-Oxoglutarate + Enzyme N6-(lipoyl)lysine <=> [Dihydrolipoyllysine-residue succinyltransferase] S-succinyldihydrolipoyllysine + CO2 (R01700, EC 1.2.4.2). Catalysed by 2-oxoglutarate dehydrogenase E1 component: sucA.
(2) [Dihydrolipoyllysine-residue succinyltransferase] S-succinyldihydrolipoyllysine <=> Succinyl-CoA + Enzyme N6-(dihydrolipoyl)lysine. Succinyl-CoA + Enzyme N6-(dihydrolipoyl)lysine <=> CoA + [Dihydrolipoyllysine-residue succinyltransferase] S-succinyldihydrolipoyllysine (R02570, EC 2.3.1.61). Catalysed by 2-oxoglutarate dehydrogenase E2 component (dihydrolipoamide succinyltransferase): odhB (AAEY27_15255).
(3) Enzyme N6-(dihydrolipoyl)lysine <=> Enzyme N6-(lipoyl)lysine. Enzyme N6-(dihydrolipoyl)lysine + NAD+ <=> Enzyme N6-(lipoyl)lysine + NADH + H+ (R07618, EC 1.8.1.4). Catalysed by dihydrolipoyl dehydrogenase: lpdA (AAEY27_18130).
(4) Succinyl-CoA <=> Succinate. ATP + Succinate + CoA <=> ADP + Orthophosphate + Succinyl-CoA (R00405, EC 6.2.1.5). Catalysed by succinyl-CoA synthetase alpha subunit: sucD (AAEY27_15245); succinyl-CoA synthetase beta subunit: sucC (AAEY27_15250).
(5) Succinate <=> Fumarate. Quinone + Succinate <=> Hydroquinone + Fumarate (R02164, EC 1.3.5.1). Catalysed by succinate dehydrogenase flavoprotein subunit: sdhA (AAEY27_15270); succinate dehydrogenase iron-sulfur subunit: sdhB (AAEY27_15265); succinate dehydrogenase cytochrome b subunit: sdhC (AAEY27_15280); succinate dehydrogenase membrane anchor subunit: sdhD (AAEY27_15275); succinate dehydrogenase flavoprotein subunit: frdA (AAEY27_19980); succinate dehydrogenase subunit C: frdC (AAEY27_19990); succinate dehydrogenase subunit D: frdD (AAEY27_19995).
(6) Fumarate <=> (S)-Malate. (S)-Malate <=> Fumarate + H2O (R01082, EC 4.2.1.2). Catalysed by fumarate hydratase D: fumD (AAEY27_12715); fumarate hydratase, class I: fumA (AAEY27_10070), fumA (AAEY27_12230); fumarate hydratase, class II: fumC (AAEY27_12225).
(7) (S)-Malate => Oxaloacetate. (S)-Malate + NAD+ <=> Oxaloacetate + NADH + H+ (R00342, EC 1.1.1.37). Catalysed by malate dehydrogenase: mdh (AAEY27_02515). Alternatively: (S)-Malate + Quinone <=> Oxaloacetate + Hydroquinone (R00361, EC 1.1.5.4). Catalysed by malate dehydrogenase (quinone): mqo (AAEY27_07605), mqo (AAEY27_10105).

## Reaction sequence 2
(1) Pyruvate + Thiamin diphosphate => 2-(alpha-Hydroxyethyl)thiamine diphosphate. Pyruvate + Thiamin diphosphate <=> 2-(alpha-Hydroxyethyl)thiamine diphosphate + CO2 (R00014, EC 1.2.4.1). Catalysed by pyruvate dehydrogenase E1 component: aceE (AAEY27_18140).
(2) 2-(alpha-Hydroxyethyl)thiamine diphosphate + Enzyme N6-(lipoyl)lysine <=> [Dihydrolipoyllysine-residue acetyltransferase] S-acetyldihydrolipoyllysine + Thiamin diphosphate (R03270, EC 1.2.4.1). Catalysed by pyruvate dehydrogenase E1 component: aceE.
(3) [Dihydrolipoyllysine-residue acetyltransferase] S-acetyldihydrolipoyllysine <=> Acetyl-CoA + Enzyme N6-(dihydrolipoyl)lysine. Acetyl-CoA + Enzyme N6-(dihydrolipoyl)lysine <=> CoA + [Dihydrolipoyllysine-residue acetyltransferase] S-acetyldihydrolipoyllysine (R02569, EC 2.3.1.12). Catalysed by pyruvate dehydrogenase E2 component (dihydrolipoyllysine-residue acetyltransferase): aceF (AAEY27_18135).
* Alternative to steps 1-3: Pyruvate => Acetyl-CoA. Pyruvate + CoA + NAD+ <=> Acetyl-CoA + CO2 + NADH + H+ (R00209, EC 1.2.1.104). Catalysed by pyruvate dehydrogenase E1 component: aceE; dihydrolipoyl dehydrogenase: lpdA; pyruvate dehydrogenase E2 component (dihydrolipoyllysine-residue acetyltransferase): aceF. Alternatively: 2 Reduced ferredoxin + Acetyl-CoA + CO2 + 2 H+ <=> 2 Oxidized ferredoxin + Pyruvate + CoA (R01196, EC 1.2.7.1). Catalysed by pyruvate-ferredoxin/flavodoxin oxidoreductase: nifJ (AAEY27_10960). Alternatively: Pyruvate + CoA + Oxidized flavodoxin <=> Acetyl-CoA + CO2 + Reduced flavodoxin (R10866, EC 1.2.8.1). Catalysed by pyruvate-ferredoxin/flavodoxin oxidoreductase: nifJ.
(4) Enzyme N6-(dihydrolipoyl)lysine <=> Enzyme N6-(lipoyl)lysine. Reaction R07618 (lpdA), as in step 3 of reaction sequence 1.

## Reaction sequence 3 (genes listed for only part of it)
(1) Oxaloacetate + Acetyl-CoA <=> Citrate. Reaction R00351.
(2) Citrate <=> Isocitrate. Citrate <=> cis-Aconitate + H2O (R01325, EC 4.2.1.3). Catalysed by aconitate hydratase 2 / 2-methylisocitrate dehydratase: acnB (AAEY27_18115); aconitate hydratase A / 2-methylisocitrate dehydratase: acnA (AAEY27_10765). Then: Isocitrate <=> cis-Aconitate + H2O (R01900, EC 4.2.1.3). Catalysed by aconitate hydratase 2 / 2-methylisocitrate dehydratase: acnB; aconitate hydratase A / 2-methylisocitrate dehydratase: acnA. Alternatively: Citrate <=> Isocitrate (R01324, EC 4.2.1.3). Catalysed by aconitate hydratase 2 / 2-methylisocitrate dehydratase: acnB; aconitate hydratase A / 2-methylisocitrate dehydratase: acnA.
(3) Isocitrate => 2-Oxoglutarate. Isocitrate + NADP+ <=> Oxalosuccinate + NADPH + H+ (R01899, EC 1.1.1.42). Catalysed by isocitrate dehydrogenase: icd (AAEY27_13100). Then: Oxalosuccinate <=> 2-Oxoglutarate + CO2 (R00268, EC 1.1.1.42). Catalysed by isocitrate dehydrogenase: icd. Alternatively: Isocitrate + NADP+ <=> 2-Oxoglutarate + CO2 + NADPH + H+ (R00267, EC 1.1.1.42). Catalysed by isocitrate dehydrogenase: icd.

## Further reactions
* Oxaloacetate => Phosphoenolpyruvate. ATP + Oxaloacetate <=> ADP + Phosphoenolpyruvate + CO2 (R00341, EC 4.1.1.49). Catalysed by phosphoenolpyruvate carboxykinase (ATP): pckA (AAEY27_01775).

The pathway described above: Citrate cycle (TCA cycle) - Kosakonia calanthes
KEGG pathway kca00020
Class: Metabolism > Carbohydrate metabolism

## Modules complete in this genome
* Citrate cycle, first carbon oxidation, oxaloacetate => 2-oxoglutarate (M00010)
* Citrate cycle, second carbon oxidation, 2-oxoglutarate => oxaloacetate (M00011)
* Gluconeogenesis, oxaloacetate => fructose-6P (M00003)
* Pyruvate oxidation, pyruvate => acetyl-CoA (M00307)
